MapMan bin: Protein biosynthesis > organelle machinery > plastidial ribosome > large ribosomal subunit proteome > component psRPL27
Species: Fragaria vesca
Database: MapMan bin assignment (PLAZA 5.0)
Identifier: 17.7.2.1.23
Parent bin: Protein biosynthesis > organelle machinery > plastidial ribosome > large ribosomal subunit proteome

Genes assigned to this bin (1):
- FvH4_6g53590
